Protein lipoylation via exogenous pathway in Enterobius vermicularis

Class: Protein modification. Proteins placed by automatic annotation (unreviewed entries).

Other members. Genes: EVEC_LOCUS5880 (A0A0N4V7K3)
